A KEGG organism pathway
Organism: Alcaligenes faecalis ZD02 (Prokaryotes > Bacteria > Betaproteobacteria > Alcaligenes)
Genes are placed on KEGG's reference pathway by orthology. The organism may not use every step.

## Reactions
  Formamide => Ammonia. Formamide + H2O <=> Formate + Ammonia (R00524, EC 3.5.1.49). Catalysed by formamidase: UZ73_18485.
  alpha-Aminopropiononitrile => Alanine. alpha-Aminopropiononitrile + 2 H2O <=> Alanine + Ammonia (R03542, EC 3.5.5.1). Catalysed by nitrilase: UZ73_10375, UZ73_12600.
  gamma-Amino-gamma-cyanobutanoate => Glutamate. gamma-Amino-gamma-cyanobutanoate + 2 H2O <=> Glutamate + Ammonia (R01887, EC 3.5.5.1). Catalysed by nitrilase: UZ73_10375, UZ73_12600.
  L-Asparagine => L-Aspartate. L-Asparagine + H2O <=> L-Aspartate + Ammonia (R00485, EC 3.5.1.1). Catalysed by L-asparaginase: UZ73_09615.
  3-Cyano-L-alanine => gamma-Glutamyl-beta-cyanoalanine. 3-Cyano-L-alanine + L-Glutamate <=> gamma-Glutamyl-beta-cyanoalanine + H2O (R03970, EC 2.3.2.2). Catalysed by gamma-glutamyltranspeptidase / glutathione hydrolase: UZ73_05900, UZ73_06885, UZ73_11430.
  3-Aminopropiononitrile => gamma-Glutamyl-beta-aminopropiononitrile. 3-Aminopropiononitrile + L-Glutamate <=> gamma-Glutamyl-beta-aminopropiononitrile + H2O (R03971, EC 2.3.2.2). Catalysed by gamma-glutamyltranspeptidase / glutathione hydrolase: UZ73_05900, UZ73_06885, UZ73_11430.
  Glycine <=> L-Serine. 5,10-Methylenetetrahydrofolate + Glycine + H2O <=> Tetrahydrofolate + L-Serine (R00945, EC 2.1.2.1). Catalysed by glycine hydroxymethyltransferase: glyA (UZ73_04415), UZ73_04430, glyA (UZ73_13960).

The pathway described above: Cyanoamino acid metabolism - Alcaligenes faecalis ZD02
KEGG pathway afa00460
Class: Metabolism > Metabolism of other amino acids
